Glycerol degradation via glycerol kinase pathway in Salibacterium salarium

Class: Polyol metabolism. Proteins placed by automatic annotation (unreviewed entries).

Sub-pathway: sn-glycerol 3-phosphate from glycerol
Step 1 of 1: glycerol kinase (EC 2.7.1.30). Genes: glpK (D7Z54_12425, A0A428N3S0), glpK (D7Z54_02925, A0A428N8W8)
  glycerol + ATP = sn-glycerol 3-phosphate + ADP + H(+) [RHEA:21644]

Sub-pathway: glycerone phosphate from sn-glycerol 3-phosphate (anaerobic route)
Step 1 of 1: glycerol-3-phosphate dehydrogenase (EC 1.1.5.3). Genes: D7Z54_12420 (A0A3R9WTA8), D7Z54_23925 (A0A428MXI7), D7Z54_02930 (A0A428N8V0)
  a quinone + sn-glycerol 3-phosphate = dihydroxyacetone phosphate + a quinol [RHEA:18977]
